A KEGG organism pathway
Organism: Syntrophothermus lipocalidus (Prokaryotes > Bacteria > Clostridia > Syntrophothermus)
Projected from a reference pathway through KEGG orthologs, so not all of it need apply to this organism.

## Genes
- Slip_0158: Glycosyl transferase, family 4, conserved region [K02851; EC 2.7.8.33, 2.7.8.35]
- Slip_0153: membrane bound O-acyl transferase MBOAT family protein [K19294]
- Slip_0754: glycosyl transferase group 1 [K20999]
- Slip_2260: serine O-acetyltransferase [K00640; EC 2.3.1.30]

The pathway described above: Exopolysaccharide biosynthesis - Syntrophothermus lipocalidus
KEGG pathway slp00543
Class: Metabolism > Glycan biosynthesis and metabolism

Extracellular polysaccharides or exopolysaccharides (EPS) are diverse macromolecules synthesized by microorganisms and secreted into the surrounding environment. Major parts of biofilms for bacterial communities are formed by exopolysaccharides, such as colonic acid, alginate, Psl polysaccharide, poly-N-acetyl-glucosamine and vibrio polysaccharide. Other examples of EPSs include amylovoran and stewartan in plant-pathogenic bacteria, as well as industrially used xanthan.
